# Carbapenem biosynthesis - Mycobacterium mantenii
KEGG pathway mman00332
Organism: Mycobacterium mantenii (Prokaryotes > Bacteria > Actinomycetota > Mycobacterium)
Derived from the reference map by orthology, which does not show that the pathway is active here.
Class: Metabolism > Biosynthesis of other secondary metabolites

Reactions:
  L-Glutamate => L-Glutamyl 5-phosphate. ATP + L-Glutamate <=> ADP + L-Glutamyl 5-phosphate (R00239, EC 2.7.2.11). Catalysed by glutamate 5-kinase: proB (MMAN_23740).
  L-Glutamyl 5-phosphate => L-Glutamate 5-semialdehyde. L-Glutamate 5-semialdehyde + Orthophosphate + NADP+ <=> L-Glutamyl 5-phosphate + NADPH + H+ (R03313, EC 1.2.1.41). Catalysed by glutamate-5-semialdehyde dehydrogenase: proA (MMAN_23570).
